UDP-alpha-D-xylose biosynthesis in Tangfeifania diversioriginum

Class: Nucleotide-sugar biosynthesis. Proteins placed by automatic annotation (unreviewed entries).

Other members. Genes: SAMN05444280_13040 (A0A1M6M6A9)
